UDP-α-D-galacturonate biosynthesis I (from UDP-D-glucuronate)

Organism: Cannabis sativa Purple Kush
Source: Csativa_pkCyc enzyme list, placed on PMN pathways by enzyme name (computationally predicted pathway/genome database)

Reaction steps:
1. UDP-α-D-glucuronate => UDP-α-D-galacturonate (EC 5.1.3.6; UDP-GLUCURONATE-4-EPIMERASE-RXN)
   enzyme: UDP-glucuronate 4-epimerase, encoded by PK25238.1, PK19512.1, PK07138.1, PK00118.1

Genes (4): PK25238.1, PK19512.1, PK07138.1, PK00118.1

Identifier: PWY-4861
Synonyms: UDP-galacturonic acid biosynthesis; UDP-GalA biosynthesis; UDP-D-galacturonate biosynthesis I (from UDP-D-glucuronate)
Pathway class: UDP-sugar Biosynthesis
Part of: UDP-sugars interconversion
Evidence in the reference record: computational

Summary (from the reference record of this pathway):
General Information: Galacturonate (GalA) is a major sugar residue of plant polysaccharides and a minor component of some plant arabinogalactan proteins [PMID 8727785]. GalA is also found in various cell-surface polysaccharides of different Gram-negative and Gram-positive bacteria (for review, see [PMID 15563616]). The incorporation of GalA into those polysaccharides is performed by transfer of the GalA residue from its activated nucleotide-sugar form: UDP-α-D-galacturonate (UDP-GalA). This nucleotide sugar is formed through the conversion of UDP-α-D-glucuronate (UDP-GlcA) to UDP-GalA by a nucleotide-sugar 4-epimerase. For some plants, the UDP-α-D-glucuronate biosynthesis (from myo-inositol) leading to the formation of UDP-GlcA from myo-inositol was shown to be a major source of UDP-GalA. However, myo-inositol is not always a quantitatively important source of carbon for cell wall uronide and pentose units.
